CACNA2D1: predicted functional interactions
Reactome functional interaction network. Organism: Homo sapiens.

CACNA2D1 has a predicted functional interaction (classifier score) with CACNA1B (0.89), CACNA1E (0.93).